# Phenylalanine, tyrosine and tryptophan biosynthesis - Halobacteriovorax marinus
KEGG pathway bmx00400
Organism: Halobacteriovorax marinus (Prokaryotes > Bacteria > Bdellovibrionota > Halobacteriovorax)
Genes are placed on KEGG's reference pathway by orthology. The organism may not use every step.
Class: Metabolism > Amino acid metabolism

[Shikimate pathway, phosphoenolpyruvate + erythrose-4P => chorismate (module M00022, partly present)]
1) Phosphoenolpyruvate + D-Erythrose 4-phosphate => 2-Dehydro-3-deoxy-D-arabino-heptonate 7-phosphate. Reaction R01826. No gene is listed for this step.
2) 2-Dehydro-3-deoxy-D-arabino-heptonate 7-phosphate => 3-Dehydroquinate. 2-Dehydro-3-deoxy-D-arabino-heptonate 7-phosphate <=> 3-Dehydroquinate + Orthophosphate (R03083, EC 4.2.3.4). Catalysed by 3-dehydroquinate synthase: aroB (BMS_3157).
3) 3-Dehydroquinate <=> 3-Dehydroshikimate. 3-Dehydroquinate <=> 3-Dehydroshikimate + H2O (R03084, EC 4.2.1.10). Catalysed by 3-dehydroquinate dehydratase II: aroQ (BMS_0133).
4) 3-Dehydroshikimate <=> Shikimate. Reaction R02413. No gene is listed for this step.
5) Shikimate => Shikimate 3-phosphate. ATP + Shikimate <=> ADP + Shikimate 3-phosphate (R02412, EC 2.7.1.71). Catalysed by shikimate kinase: aroK (BMS_2787).
6) Shikimate 3-phosphate <=> 5-O-(1-Carboxyvinyl)-3-phosphoshikimate. Phosphoenolpyruvate + Shikimate 3-phosphate <=> Orthophosphate + 5-O-(1-Carboxyvinyl)-3-phosphoshikimate (R03460, EC 2.5.1.19). Catalysed by 3-phosphoshikimate 1-carboxyvinyltransferase: aroA (BMS_3156).
7) 5-O-(1-Carboxyvinyl)-3-phosphoshikimate => Chorismate. 5-O-(1-Carboxyvinyl)-3-phosphoshikimate <=> Chorismate + Orthophosphate (R01714, EC 4.2.3.5). Catalysed by chorismate synthase: aroC (BMS_3158).

[Further reactions]
Chorismate <=> Prephenate (R01715, EC 5.4.99.5). Catalysed by chorismate mutase: BMS_2691.
Phenylpyruvate <=> L-Phenylalanine. L-Phenylalanine + 2-Oxoglutarate <=> Phenylpyruvate + L-Glutamate (R00694, EC 2.6.1.1, 2.6.1.9). Catalysed by aspartate aminotransferase: BMS_2649, aspC (BMS_2692); histidinol-phosphate aminotransferase: hisC (BMS_0246).
3-(4-Hydroxyphenyl)pyruvate <=> L-Tyrosine. L-Tyrosine + 2-Oxoglutarate <=> 3-(4-Hydroxyphenyl)pyruvate + L-Glutamate (R00734, EC 2.6.1.1, 2.6.1.9). Catalysed by aspartate aminotransferase: BMS_2649, aspC; histidinol-phosphate aminotransferase: hisC.
